A KEGG organism pathway
Organism: Xenia sp. Carnegie-2017 (soft corals) (Eukaryotes > Animals > other Eumetazoa > Cnidarians)
Projected from a reference pathway through KEGG orthologs, so not all of it need apply to this organism.
Only part of this genome's gene assignments is listed here.

[Reactions]
* UDP-alpha-D-galactose + Procollagen 5-hydroxy-L-lysine <=> UDP + 5-(D-Galactosyloxy)-L-lysine-procollagen (R03380, EC 2.4.1.50). Catalysed by collagen beta-1,O-galactosyltransferase: 124439511; lysyl hydroxylase/galactosyltransferase/glucosyltransferase: 124443869.
* UDP-glucose + 5-(D-Galactosyloxy)-L-lysine-procollagen <=> UDP + 1,2-D-Glucosyl-5-D-(galactosyloxy)-L-lysine-procollagen (R04491, EC 2.4.1.66). Catalysed by lysyl hydroxylase/galactosyltransferase/glucosyltransferase: 124443869.
* UDP-N-acetyl-D-galactosamine + [Protein]-L-serine <=> UDP + Tn antigen (R05907, EC 2.4.1.41). Catalysed by polypeptide N-acetylgalactosaminyltransferase: 124440288.
* UDP-D-galactose + Tn antigen <=> UDP + Thomsen-Friedenreich antigen (R05908, EC 2.4.1.122). Catalysed by glycoprotein-N-acetylgalactosamine 3-beta-galactosyltransferase: 124436390.
* UDP-D-xylose + G13051 <=> UDP + G03532 (R09290, EC 2.4.2.42). Catalysed by UDP-D-xylose:beta-D-glucoside alpha-1,3-D-xylosyltransferase: 124433651.
* UDP-D-galactose + G13053 <=> UDP + G13054 (R09299, EC 2.4.1.-). Catalysed by beta-1,4-galactosyltransferase 1: 124455180.
* UDP-N-acetyl-D-glucosamine + [Protein]-L-serine <=> UDP + G12573 (R09304, EC 2.4.1.255). Catalysed by protein O-GlcNAc transferase: 124447120; EGF domain-specific O-GlcNAc transferase: 124438344.
* UDP-D-glucose + [Protein]-L-serine <=> UDP + G13051 (R09315, EC 2.4.1.376). Catalysed by EGF-domain serine glucosyl/xylosyltransferase: 124434882.
* UDP-D-glucose + G13052 <=> UDP + G10981 (R09316, EC 2.4.1.-). Catalysed by UDP-glucose:O-linked fucose beta-1,3-glucosyltransferase: 124434976.
* UDP-D-xylose + G03532 <=> UDP + G10913 (R12637, EC 2.4.2.62). Catalysed by xylosyl alpha-1,3-xylosyltransferase: 124444210.

[Other genes on the map]
* 124451261: alpha-(1,3)-fucosyltransferase 10-like [K09669; EC 2.4.1.221]
* 124435644: LOW QUALITY PROTEIN: alpha-(1,3)-fucosyltransferase 11-like [K11257; EC 2.4.1.221]
* 124447019: LOW QUALITY PROTEIN: alpha-(1,3)-fucosyltransferase 11-like [K11257; EC 2.4.1.221]
* 124451527: alpha-(1,3)-fucosyltransferase 11-like [K11257; EC 2.4.1.221]
* 124451942: LOW QUALITY PROTEIN: alpha-(1,3)-fucosyltransferase 11-like [K11257; EC 2.4.1.221]
* 124451951: alpha-(1,3)-fucosyltransferase 11-like [K11257; EC 2.4.1.221]
* 124456290: alpha-(1,3)-fucosyltransferase 11-like isoform X1 [K11257; EC 2.4.1.221]

Name of this pathway: Other types of O-glycan biosynthesis - Xenia sp. Carnegie-2017 (soft corals)
KEGG pathway xen00514
Class: Metabolism > Glycan biosynthesis and metabolism
